Organism: Mobiluncus porci. Proteins placed by automatic annotation (unreviewed entries).

Other members. Genes: FYJ63_07530 (A0A7K0K3S7), FYJ63_08930 (A0A7K0K4J6)

Pathway: proteasomal Pup-dependent pathway (protein degradation) in Mobiluncus porci.
